Organism: Micromonas commoda. Proteins placed by automatic annotation (unreviewed entries).

Other members. Genes: MICPUN_76256 (C1E778), MICPUN_96480 (C1EAI1)

Pathway: L-cysteine biosynthesis (amino-acid biosynthesis) in Micromonas commoda.
